Organism: Vaccinium macrocarpon
Source: MapMan bin assignment (PLAZA 5.0)

Cytosolic glucanotransferase (1):
vmacro07764

Cytosolic alpha-glucan phosphorylase (1):
vmacro02996

MapMan bin: Carbohydrate metabolism > starch metabolism > degradation > maltose metabolism
Identifier: 3.2.3.5
Parent bin: Carbohydrate metabolism > starch metabolism > degradation
Child terms with annotated genes: Carbohydrate metabolism > starch metabolism > degradation > maltose metabolism > cytosolic glucanotransferase (DPE2) (1); Carbohydrate metabolism > starch metabolism > degradation > maltose metabolism > cytosolic alpha-glucan phosphorylase (1)
